# Photosynthesis > photophosphorylation > photosystem II > PS-II complex > component PsbR

Organism: Acer truncatum
Source: MapMan bin assignment (PLAZA 5.0)

Genes assigned to this bin (1):
- Atru.chr2.1854

Identifier: 1.1.1.2.8
Parent bin: Photosynthesis > photophosphorylation > photosystem II > PS-II complex
